Chorismate biosynthesis in Absicoccus porci

Class: Metabolic intermediate biosynthesis. Proteins placed by automatic annotation (unreviewed entries).

Sub-pathway: chorismate from D-erythrose 4-phosphate and phosphoenolpyruvate
Step 1 of 7: 3-deoxy-7-phosphoheptulonate synthase (EC 2.5.1.54). Genes: EDX97_00295 (A0A3N0I298)
  D-erythrose 4-phosphate + phosphoenolpyruvate + H2O = 7-phospho-2-dehydro-3-deoxy-D-arabino-heptonate + phosphate [RHEA:14717]
Step 3 of 7: 3-dehydroquinate dehydratase (EC 4.2.1.10). Genes: aroD (EDX97_04980, A0A3N0HZP3)
  3-dehydroquinate = 3-dehydroshikimate + H2O [RHEA:21096]
Step 4 of 7: shikimate dehydrogenase (NADP(+)) (EC 1.1.1.25); quinate/shikimate dehydrogenase [NAD(P)(+)] (EC 1.1.1.282); quinate/shikimate dehydrogenase (NAD(+)) (EC 1.1.1.24). Genes: aroE (EDX97_05005, A0A3N0HZH2), aroE (EDX97_04990, A0A3N0I117)
  shikimate + NADP(+) = 3-dehydroshikimate + NADPH + H(+) [RHEA:17737]
  shikimate + NAD(+) = 3-dehydroshikimate + NADH + H(+) [RHEA:17741]
  L-quinate + NAD(+) = 3-dehydroquinate + NADH + H(+) [RHEA:22364]
Step 5 of 7: shikimate kinase (EC 2.7.1.71). Genes: aroK (EDX97_04960, A0A3N0HZJ6)
  shikimate + ATP = 3-phosphoshikimate + ADP + H(+) [RHEA:13121]
Step 6 of 7: 3-phosphoshikimate 1-carboxyvinyltransferase (EC 2.5.1.19). Genes: aroA (EDX97_07580, A0A3N0I2S5)
  3-phosphoshikimate + phosphoenolpyruvate = 5-O-(1-carboxyvinyl)-3-phosphoshikimate + phosphate [RHEA:21256]
Step 7 of 7: chorismate synthase (EC 4.2.3.5). Genes: aroC (EDX97_07585, A0A3N0I0U6)
  5-O-(1-carboxyvinyl)-3-phosphoshikimate = chorismate + phosphate [RHEA:21020]
